# Starch and sucrose metabolism - Rubrivivax benzoatilyticus
KEGG pathway rbn00500
Organism: Rubrivivax benzoatilyticus (Prokaryotes > Bacteria > Betaproteobacteria > Rubrivivax)
Derived from the reference map by orthology, which does not show that the pathway is active here.
Class: Metabolism > Carbohydrate metabolism

Glycogen biosynthesis, glucose-1P => glycogen/starch (module M00854, complete in this genome):
1) D-Glucose 1-phosphate => UDP-glucose. UTP + D-Glucose 1-phosphate <=> Diphosphate + UDP-glucose (R00289, EC 2.7.7.9). Catalysed by UTP--glucose-1-phosphate uridylyltransferase: RBXJA2T_09287.
2) UDP-glucose => Amylose. Reaction R00292. No gene is listed for this step.
3) From the substrate of step 1: D-Glucose 1-phosphate => ADP-glucose. ATP + D-Glucose 1-phosphate <=> Diphosphate + ADP-glucose (R00948, EC 2.7.7.27). Catalysed by glucose-1-phosphate adenylyltransferase: RBXJA2T_03723.
4) ADP-glucose => Amylose. ADP-glucose + Amylose <=> ADP + Amylose (R02421, EC 2.4.1.21). Catalysed by starch synthase: RBXJA2T_03718.
5) Amylose <=> Starch (R02110, EC 2.4.1.18). Catalysed by 1,4-alpha-glucan branching enzyme: RBXJA2T_03733.

Glycogen degradation, glycogen => glucose-6P (module M00855, complete in this genome):
1) Starch => D-Glucose 1-phosphate. Starch + Orthophosphate <=> Amylose + D-Glucose 1-phosphate (R02111, EC 2.4.1.1). Catalysed by glycogen phosphorylase: RBXJA2T_03728; 4-alpha-glucanotransferase: RBXJA2T_03743, RBXJA2T_07463; glycogen debranching enzyme: RBXJA2T_03738.
2) D-Glucose 1-phosphate <=> D-Glucose 6-phosphate (R08639, EC 5.4.2.2). Catalysed by phosphoglucomutase: RBXJA2T_07458.

Further reactions:
- 1-alpha-D-[(1->4)-alpha-D-Glucosyl](n-1)-alpha-D-glucopyranoside => alpha,alpha-Trehalose. 1-alpha-D-[(1->4)-alpha-D-Glucosyl](n-1)-alpha-D-glucopyranoside + H2O <=> alpha,alpha-Trehalose + Maltodextrin (R11256, EC 3.2.1.141). Catalysed by maltooligosyltrehalose trehalohydrolase: RBXJA2T_07468.
- D-Glucose => D-Glucose 6-phosphate. ATP + D-Glucose <=> ADP + D-Glucose 6-phosphate (R00299, EC 2.7.1.2). Catalysed by glucokinase: RBXJA2T_07368, RBXJA2T_07373.
- D-Glucose 6-phosphate <=> D-Fructose 6-phosphate (R00771, EC 5.3.1.9). Catalysed by glucose-6-phosphate isomerase: pgi (RBXJA2T_15383).
- UDP-glucose + D-Glucose 6-phosphate => alpha,alpha'-Trehalose 6-phosphate. UDP-glucose + alpha-D-Glucose 6-phosphate <=> UDP + alpha,alpha'-Trehalose 6-phosphate (R02737, EC 2.4.1.15). Catalysed by trehalose 6-phosphate synthase/phosphatase: RBXJA2T_17402.
- alpha,alpha'-Trehalose 6-phosphate => alpha,alpha-Trehalose. alpha,alpha'-Trehalose 6-phosphate + H2O <=> alpha,alpha-Trehalose + Orthophosphate (R02778, EC 3.1.3.12). Catalysed by trehalose 6-phosphate phosphatase: RBXJA2T_17397; trehalose 6-phosphate synthase/phosphatase: RBXJA2T_17402.
- Starch <=> Dextrin + Maltose (R02112, EC 3.2.1.1). Catalysed by alpha-amylase: RBXJA2T_01185, RBXJA2T_07353; maltose alpha-D-glucosyltransferase / alpha-amylase: RBXJA2T_05783.
- Maltose <=> alpha,alpha-Trehalose (R01557, EC 5.4.99.16). Catalysed by maltose alpha-D-glucosyltransferase / alpha-amylase: RBXJA2T_05783.
- Maltose => D-Glucose + Amylose. Amylose + n D-Glucose <=> n Maltose (R05196, EC 2.4.1.25). Catalysed by 4-alpha-glucanotransferase: RBXJA2T_03743, RBXJA2T_07463.
- Maltodextrin => Maltose. Maltodextrin + H2O <=> Maltose (R11262, EC 3.2.1.1). Catalysed by alpha-amylase: RBXJA2T_01185, RBXJA2T_07353; maltose alpha-D-glucosyltransferase / alpha-amylase: RBXJA2T_05783.
- D-Fructose => D-Fructose 6-phosphate. ATP + D-Fructose <=> ADP + D-Fructose 6-phosphate (R00760, EC 2.7.1.4). Catalysed by fructokinase: RBXJA2T_06465.

Modules complete in this genome:
- Glycogen degradation, glycogen => glucose-6P (M00855)
- Glycogen biosynthesis, glucose-1P => glycogen/starch (M00854)
